3-deoxy-D-manno-octulosonate biosynthesis in Pseudomonas orientalis

Class: Carbohydrate biosynthesis. Proteins placed by automatic annotation (unreviewed entries).

Sub-pathway: 3-deoxy-D-manno-octulosonate from D-ribulose 5-phosphate
Step 2 of 3: 3-deoxy-8-phosphooctulonate synthase (EC 2.5.1.55). Genes: kdsA (SAMN04490197_5195, A0A0R3A2E4)
  D-arabinose 5-phosphate + phosphoenolpyruvate + H2O = 3-deoxy-alpha-D-manno-2-octulosonate-8-phosphate + phosphate [RHEA:14053]
